A KEGG organism pathway
Organism: Dipodomys spectabilis (banner-tailed kangaroo rat) (Eukaryotes > Animals > Mammals > Rodents)
Genes are placed on KEGG's reference pathway by orthology. The organism may not use every step.

## Interactions and regulation (reference wiring, genes placed by orthology)
Key: -> activation, -| inhibition, => induced expression, =| repressed expression, --- binding, -+- dissociation, ..> indirect effect, -/- lost interaction, ... state change.
the complex of C1s + C1qa/C1qb/C1qc + C1r -> the complex of C4a + C2
the complex of C4a + C2 -> C3
Cd80/Cd86 -> Cd28
122111099 [MHC2] group (122111099 [MHC2], 122111100 [MHC2], 122111152 [MHC2], 122111153 [MHC2], 122111154 [MHC2], 122111155 [MHC2], 122111156 [MHC2], 122111157 [MHC2], 122111160 [MHC2], 122111352 [MHC2], 122111353 [MHC2]) -> 122125452 [TRAV]/122125471 [TRAV]
Cd40lg -> Cd40

## Genes
122113370: cathepsin G-like [K01319; EC 3.4.21.20]
122122820: neutrophil elastase-like [K01327; EC 3.4.21.37]
C1r (122097951): complement C1r subcomponent [K01330; EC 3.4.21.41]
C1s (122101967): LOW QUALITY PROTEIN: complement C1s subcomponent [K01331; EC 3.4.21.42]
C2 (122111495): complement C2 isoform X1 [K01332; EC 3.4.21.43]
Tnf (122111281): tumor necrosis factor isoform X1 [K03156]
Cd40 (122120440): tumor necrosis factor receptor superfamily member 5 isoform X1 [K03160]
Cd40lg (122097106): CD40 ligand [K03161]
C1qa (122115215): complement C1q subcomponent subunit A [K03986]
C1qb (122115202): complement C1q subcomponent subunit B [K03987]
C1qc (122115216): complement C1q subcomponent subunit C [K03988]
C4a (122111109): complement C4-A [K03989]
C3 (122122722): complement C3 [K03990]
C5 (122107097): complement C5 [K03994]
C6 (122116949): complement component C6 [K03995]
C7 (122117001): complement component C7 [K03996]
C8a (122124594): complement component C8 alpha chain [K03997]
C8b (122124589): complement component C8 beta chain [K03998]
C8g (122099720): complement component C8 gamma chain isoform X1 [K03999]
C9 (122116988): complement component C9 [K04000]
Ifng (122124303): interferon gamma [K04687]
Grin2a (122123837): glutamate receptor ionotropic, NMDA 2A [K05209]
Grin2b (122101235): glutamate receptor ionotropic, NMDA 2B [K05210]
Cd80 (122098450): T-lymphocyte activation antigen CD80 isoform X1 [K05412]
Cd86 (122098803): T-lymphocyte activation antigen CD86 isoform X1 [K05413]
Il10 (122109459): interleukin-10 [K05443]
Actn4 (122097556): alpha-actinin-4 isoform X1 [K05699]
Actn1 (122118667): alpha-actinin-1 isoform X1 [K05699]
Fcgr3a (122109327): low affinity immunoglobulin gamma Fc region receptor III-A isoform X1 [K06463]
Cd28 (122096428): T-cell-specific surface glycoprotein CD28 isoform X1 [K06470]
122109328: low affinity immunoglobulin gamma Fc region receptor III-like isoform X1 [K06472]
Fcgr1a (122109729): high affinity immunoglobulin gamma Fc receptor I isoform X1 [K06498]
122111099: HLA class II histocompatibility antigen, DP alpha 1 chain [K06752]
122111100: HLA class II histocompatibility antigen, DO alpha chain [K06752]
122111152: HLA class II histocompatibility antigen, DO beta chain-like [K06752]
122111153: HLA class II histocompatibility antigen, DR beta 4 chain-like [K06752]
122111154: H-2 class II histocompatibility antigen, E-S beta chain-like [K06752]
122111155: HLA class II histocompatibility antigen, DR beta 4 chain-like [K06752]
122111156: HLA class II histocompatibility antigen, DR alpha chain [K06752]
122111157: DLA class II histocompatibility antigen, DR-1 beta chain-like [K06752]
122111160: HLA class II histocompatibility antigen, DP beta 1 chain-like [K06752]
122111352: HLA class II histocompatibility antigen, DM beta chain [K06752]
122111353: HLA class II histocompatibility antigen, DM alpha chain [K06752]
Trim21 (122115958): E3 ubiquitin-protein ligase TRIM21 [K10651; EC 2.3.2.27]
122125452: T cell receptor alpha chain V region [K10784]
122125471: T cell receptor alpha chain V region [K10784]
Snrpb (122120483): small nuclear ribonucleoprotein B and B' [K11086]
Snrpd1 (122104310): small nuclear ribonucleoprotein D1 [K11087]
Snrpd3 (122095870): small nuclear ribonucleoprotein D3 [K11088]
122096089: small nuclear ribonucleoprotein D3 [K11088]
Ro60 (122126700): 60 kDa SS-A/Ro ribonucleoprotein [K11089]
Ssb (122120057): lupus La protein [K11090]
122097097: histone H2A.Z-like [K11251]
122098950: histone H2A type 3 [K11251]
122100912: core histone macro-H2A.1 isoform X1 [K11251]
122109300: histone H2A type 2-A [K11251]
122109301: histone H2A type 2-A [K11251]
122109303: histone H2A type 2-B [K11251]
122109304: histone H2A type 2-C [K11251]
122110321: histone H2AX [K11251]
122111070: histone H2A type 1-D [K11251]
122111268: uncharacterized protein LOC122111268 [K11251]
122111290: histone H2A-beta, sperm [K11251]
122111385: histone H2A type 1-B [K11251]
122111453: histone H2A type 1-D [K11251]
122111532: histone H2A type 1 [K11251]
122111533: histone H2A type 1 [K11251]
122111534: histone H2A type 1-C [K11251]
122111535: histone H2A type 1-B [K11251]
122111536: histone H2A type 1-D-like [K11251]
122111537: histone H2A type 1 [K11251]
122111538: histone H2A type 1-H [K11251]
122111539: histone H2A type 1-H [K11251]
122120968: histone H2A-Bbd type 1-like [K11251]
122122265: core histone macro-H2A.2 [K11251]
122127187: histone H2A.Z [K11251]
122128089: histone H2A.V isoform X1 [K11251]
122128178: histone H2A-Bbd type 1-like [K11251]
122128179: histone H2A-Bbd type 1-like [K11251]
122128184: histone H2A-Bbd type 1-like [K11251]
122098951: histone H2B type 3-B [K11252]
122109305: histone H2B type 2-E [K11252]
122109306: histone H2B type 2-E [K11252]
122109443: histone H2B type 2-F [K11252]
122111350: histone H2B type 1-A [K11252]
122111351: histone H2B type 1-C/E/F/G/I [K11252]
122111386: histone H2B type 1-B [K11252]
122111454: histone H2B type 1-N [K11252]
122111540: histone H2B type 1-C/E/F/G/I [K11252]
122111541: histone H2B type 1-C/E/F/G/I [K11252]
122111542: histone H2B type 1-C/E/F/G/I [K11252]
122111543: histone H2B type 1-C/E/F/G/I [K11252]
122111544: histone H2B type 1-C/E/F/G/I [K11252]
122111545: histone H2B type 1-C/E/F/G/I [K11252]
122111546: histone H2B type 1-H [K11252]
122111547: histone H2B type 1-C/E/F/G/I-like [K11252]
122111550: histone H2B type 1-C/E/F/G/I [K11252]
122114930: late histone H2B.L4-like [K11252]
122114931: late histone H2B.L4-like [K11252]
122117103: histone H2B subacrosomal variant-like [K11252]
122094939: histone H3.3A [K11253]
122109276: histone H3-like centromeric protein CSE4 [K11253]
122109298: histone H3-like [K11253]
122111234: histone H3-like centromeric protein CSE4 [K11253]
122111387: histone H3-like [K11253]
122111388: histone H3.1-like [K11253]
122111530: histone H3 [K11253]
122111556: histone H3 [K11253]
122111557: uncharacterized protein LOC122111557 [K11253]
122126781: histone H3.3A [K11253]
122101015: histone H4 [K11254]
122109307: histone H4 [K11254]
122111474: histone H4 [K11254]
122111551: histone H4 [K11254]
122111552: histone H4 [K11254]

Name of this pathway: Systemic lupus erythematosus - Dipodomys spectabilis (banner-tailed kangaroo rat)
KEGG pathway dsp05322
Class: Human Diseases > Immune disease

Systemic lupus erythematosus (SLE) is a prototypic autoimmune disease characterised by the production of IgG autoantibodies that are specific for self-antigens, such as DNA, nuclear proteins and certain cytoplasmic components, in association with a diverse array of clinical manifestations. The primary pathological findings in patients with SLE are those of inflammation, vasculitis, immune complex deposition, and vasculopathy. Immune complexes comprising autoantibody and self-antigen is deposited particulary in the renal glomeruli and mediate a systemic inflammatory response by activating complement or via Fc{gamma}R-mediated neutrophil and macrophage activation. Activation of complement (C5) leads to injury both through formation of the membrane attack complex (C5b-9) or by generation of the anaphylatoxin and cell activator C5a. Neutrophils and macrophages cause tissue injury by the release of oxidants and proteases.
